# Clade-specific metabolism > Brassicaceae

Organism: Zea mays
Source: MapMan bin assignment (MapMan store resource 537)

Clade-specific metabolism > Brassicaceae > glucosinolate biosynthesis (14):
- LOC100193712 (uncharacterized LOC100193712)
- LOC100281397 (acyl-activating enzyme 11)
- LOC100283376 (3-isopropylmalate dehydrogenase 2)
- LOC100284196 (defense-related protein)
- LOC100284589 (uncharacterized LOC100284589)
- LOC100284640 (uncharacterized LOC100284640)
- LOC100284902 (3-isopropylmalate dehydratase large subunit 2)
- LOC100286245 (3-isopropylmalate dehydratase small subunit 2)
- LOC103638611 (tyrosine N-monooxygenase)
- LOC103639585 (probable acyl-activating enzyme 12, peroxisomal)
- LOC103647442 (gamma-glutamyl peptidase 3)
- LOC103654868 (gamma-glutamyl peptidase 3)
- Zm00001d030802
- Zm00001d031085

Clade-specific metabolism > Brassicaceae > glucosinolate degradation (2):
- LOC542093 (nitrilase 2)
- LOC542573 (nitrilase 1)

Identifier: 30.1
Parent bin: Clade-specific metabolism
Child terms with annotated genes: Clade-specific metabolism > Brassicaceae > glucosinolate biosynthesis (14); Clade-specific metabolism > Brassicaceae > glucosinolate degradation (2)
